ROS detoxification in Alistipes obesi isolate ph8
Subsystem of AGORA2 Alistipes obesi isolate ph8, a genome-scale metabolic model of Alistipes obesi isolate ph8, version 2.01. It holds 3 reactions and 5 genes.

1. Superoxide Dismutase (SPODM), EC 1.15.1.1
   2 H+ + 2 superoxide → Hydrogen peroxide + O2  (cytosol)
   Genes: HGGM_RS15460

2. hydrogen peroxide reductase (thioredoxin) (THIORDXi), EC 1.11.1.7
   Hydrogen peroxide + Reduced thioredoxin → 2 H2O + Oxidized thioredoxin  (cytosol)
   Genes: HGGM_RS01750 or HGGM_RS01495 or HGGM_RS11965

3. Hydrogen-Peroxide:Hydrogen-Peroxide Oxidoreductase Ec:1.11.1.6 (r0010)
   2 Hydrogen peroxide → 2 H2O + O2  (cytosol)
   Genes: HGGM_RS13915